A KEGG organism pathway
Organism: Novilysobacter avium (Prokaryotes > Bacteria > other Gammaproteobacteria > Novilysobacter)
Projected from a reference pathway through KEGG orthologs, so not all of it need apply to this organism.

[Interactions and regulation (reference wiring, genes placed by orthology)]
- Key: -> activation, -| inhibition, => induced expression, =| repressed expression, --- binding, -+- dissociation, ..> indirect effect, -/- lost interaction, ... state change.
- C18G peptide -> INQ42_01595 [phoQ]
- INQ42_01595 [phoQ] -> INQ42_01590 [phoP]
- INQ42_03310 [acrA] group (INQ42_03310 [acrA], INQ42_03420 [acrA], INQ42_06180 [acrA], INQ42_06905 [acrA]) --- INQ42_03315 [acrB] group (INQ42_03315 [acrB], INQ42_03425 [acrB], INQ42_06185 [acrB], INQ42_06910 [acrB])
- the complex of INQ42_03310 [acrA] group + INQ42_03315 [acrB] group --- INQ42_02040 [tolC]/INQ42_08545 [tolC]
- lpxA -> KDO2-lipid A

[Genes]
- INQ42_01595: two-component sensor histidine kinase [K07637; EC 2.7.13.3]
- INQ42_01590: response regulator transcription factor [K07660]
- INQ42_06585: phosphoethanolamine--lipid A transferase [K03760; EC 2.7.8.43]
- INQ42_08140: N-acetylmuramoyl-L-alanine amidase [K01448; EC 3.5.1.28]
- INQ42_09110: DegQ family serine endoprotease [K04771; EC 3.4.21.107]
- INQ42_11580: Do family serine endopeptidase [K04771; EC 3.4.21.107]
- INQ42_11325: thiol:disulfide interchange protein DsbA/DsbL [K03673; EC 1.8.4.15]
- INQ42_11330: thiol:disulfide interchange protein DsbA/DsbL [K03673; EC 1.8.4.15]
- INQ42_03310: efflux RND transporter periplasmic adaptor subunit [K03585]
- INQ42_03420: efflux RND transporter periplasmic adaptor subunit [K03585]
- INQ42_06180: efflux RND transporter periplasmic adaptor subunit [K03585]
- INQ42_06905: efflux RND transporter periplasmic adaptor subunit [K03585]
- INQ42_03315: efflux RND transporter permease subunit [K18138]
- INQ42_03425: efflux RND transporter permease subunit [K18138]
- INQ42_06185: efflux RND transporter permease subunit [K18138]
- INQ42_06910: efflux RND transporter permease subunit [K18138]
- INQ42_02040: TolC family outer membrane protein [K12340]
- INQ42_08545: TolC family protein [K12340]
- lpxA (INQ42_08850): acyl-ACP--UDP-N-acetylglucosamine O-acyltransferase [K00677; EC 2.3.1.129]

The pathway described above: Cationic antimicrobial peptide (CAMP) resistance - Novilysobacter avium
KEGG pathway lavi01503
Class: Human Diseases > Drug resistance: antimicrobial
